Arabinogalactan biosynthesis - Mycobacterium - Nocardioides baekrokdamisoli
KEGG pathway nbe00572
Organism: Nocardioides baekrokdamisoli (Prokaryotes > Bacteria > Actinomycetota > Nocardioides)
Derived from the reference map by orthology, which does not show that the pathway is active here.
Only part of this genome's gene assignments is listed here.
Class: Metabolism > Glycan biosynthesis and metabolism

[Galactofuranan biosynthesis, decaprenyl phosphate + UDP-GlcNAc (+ dTDP-Rha/UDP-Galf) => GL-5 (module M00888, complete in this genome)]
Step 1: Decaprenol phosphate + UDP-N-acetyl-D-glucosamine => GlcNAc-pyrophosphoryldecaprenol. UDP-N-acetyl-D-glucosamine + Decaprenol phosphate <=> UMP + GlcNAc-pyrophosphoryldecaprenol (R12075, EC 2.7.8.35). Catalysed by UDP-GlcNAc:undecaprenyl-phosphate/decaprenyl-phosphate GlcNAc-1-phosphate transferase: Back2_06390.
Step 2: GlcNAc-pyrophosphoryldecaprenol + dTDP-L-rhamnose => Rhamnosyl-N-acetyl-glucosaminyl-decaprenyl diphosphate. dTDP-L-rhamnose + GlcNAc-pyrophosphoryldecaprenol <=> dTDP + Rhamnosyl-N-acetyl-glucosaminyl-decaprenyl diphosphate (R12077, EC 2.4.1.289). Catalysed by N-acetylglucosaminyl-diphospho-decaprenol L-rhamnosyltransferase: Back2_14000.
Step 3: Rhamnosyl-N-acetyl-glucosaminyl-decaprenyl diphosphate + UDP-alpha-D-galactofuranose => Glycolipid 3. UDP-alpha-D-galactofuranose + Rhamnosyl-N-acetyl-glucosaminyl-decaprenyl diphosphate <=> UDP + Glycolipid 3 (R12078, EC 2.4.1.287). Catalysed by rhamnopyranosyl-N-acetylglucosaminyl-diphospho-decaprenol beta-1,3/1,4-galactofuranosyltransferase: Back2_08170.
Step 4: Glycolipid 3 => Glycolipid 4. UDP-alpha-D-galactofuranose + Glycolipid 3 <=> UDP + Glycolipid 4 (R12079, EC 2.4.1.287). Catalysed by rhamnopyranosyl-N-acetylglucosaminyl-diphospho-decaprenol beta-1,3/1,4-galactofuranosyltransferase: Back2_08170.
Step 5: Glycolipid 4 => Glycolipid 5. UDP-alpha-D-galactofuranose + Glycolipid 4 <=> UDP + Glycolipid 5 (R12080, EC 2.4.1.288). Catalysed by galactofuranosylgalactofuranosylrhamnosyl-N-acetylglucosaminyl-diphospho-decaprenol beta-1,5/1,6-galactofuranosyltransferase: Back2_08120.

[Modules complete in this genome]
Galactofuranan biosynthesis, decaprenyl phosphate + UDP-GlcNAc (+ dTDP-Rha/UDP-Galf) => GL-5 (M00888)
